Steroid hormone biosynthesis in Trichophyton verrucosum (strain HKI 0517)
Subsystem of Path2Models BMID000000141105, a genome-scale metabolic model of Trichophyton verrucosum (strain HKI 0517). It holds 4 reactions and 1 gene.
The model assigns no subsystems; reactions are grouped by the KEGG pathway of their KEGG reaction, so a group may be only a fragment of its pathway. Arrows are two-way because the pipeline did not curate directions.

1. Estradiol-17beta:NAD+ 17-oxidoreductase (MNXR3033_i), EC 1.1.1.51, 1.1.1.62
   H(+) + NADH(2-) + estrone <-> 17beta-estradiol + NAD(+)  (intracellular)
   Genes: TRV_00021
   KEGG R02352

2. Estradiol-17beta:NADP+ 17-oxidoreductase (MNXR3028_i), EC 1.1.1.51, 1.1.1.62
   H(+) + estrone + NADPH <-> 17beta-estradiol + NADP(+)  (intracellular)
   Genes: TRV_00021
   KEGG R02353

3. Estriol:NADP+ 17-oxidoreductase (MNXR5485_i), EC 1.1.1.62
   H(+) + 16alpha-hydroxyestrone + NADPH <-> estriol + NADP(+)  (intracellular)
   Genes: TRV_00021
   KEGG R04682

4. Estriol:NAD+ 17-oxidoreductase (MNXR5586_i), EC 1.1.1.62
   H(+) + NADH(2-) + 16alpha-hydroxyestrone <-> estriol + NAD(+)  (intracellular)
   Genes: TRV_00021
   KEGG R04681